AGORA2 Enterococcus faecalis ERR1203928: Peptide metabolism
Organism: Enterococcus faecalis ERR1203928
18 reactions and 2 genes.

reaction | equation | compartment | EC | gene rule | PMID
ALAASP1c: Hydrolysis of L-alanyl-L-aspartate | L-alanyl-L-aspartate + H2O <=> L-alanine + L-aspartate | cytosol | 3.4.11.23 | ERR1203928.contigs.RAST.CDS.1677 or ERR1203928.contigs.RAST.CDS.197 | -
ALAGLN1c: Hydrolysis of L-alanyl-L-glutamine | L-alanyl-L-glutamine + H2O <=> L-alanine + L-glutamine | cytosol | 3.4.11.23 | ERR1203928.contigs.RAST.CDS.1677 or ERR1203928.contigs.RAST.CDS.197 | -
ALAGLU1c: Hydrolysis of L-alanyl-L-glutamate | L-alanyl-L-glutamate + H2O <=> L-alanine + L-glutamate | cytosol | 3.4.11.23 | ERR1203928.contigs.RAST.CDS.1677 or ERR1203928.contigs.RAST.CDS.197 | -
ALAGLY1c: Hydrolysis of L-alanylglycine | L-alanylglycine + H2O <=> L-alanine + Glycine | cytosol | 3.4.11.23 | ERR1203928.contigs.RAST.CDS.1677 or ERR1203928.contigs.RAST.CDS.197 | -
ALAHIS1c: Hydrolysis of L-alanyl-L-histidine | L-alanyl-L-histidine + H2O <=> L-alanine + L-histidine | cytosol | 3.4.11.23 | ERR1203928.contigs.RAST.CDS.1677 or ERR1203928.contigs.RAST.CDS.197 | -
ALALEU1c: Hydrolysis of L-alanyl-L-leucine | L-alanyl-L-leucine + H2O <=> L-alanine + L-leucine | cytosol | 3.4.11.23 | ERR1203928.contigs.RAST.CDS.1677 or ERR1203928.contigs.RAST.CDS.197 | -
ALATHR1c: Hydrolysis of L-alanyl-L-threonine | L-alanyl-L-threonine + H2O <=> L-alanine + L-threonine | cytosol | 3.4.11.23 | ERR1203928.contigs.RAST.CDS.1677 or ERR1203928.contigs.RAST.CDS.197 | -
METALA1c: Hydrolysis of L-methionyl-L-alanine | H2O + L-methionyl-L-alanine <=> L-alanine + L-methionine | cytosol | 3.4.11.23 | ERR1203928.contigs.RAST.CDS.1677 or ERR1203928.contigs.RAST.CDS.197 | -
GLYMET1c: Hydrolysis of Glycyl-L-methionine | Glycyl-L-methionine + H2O <=> Glycine + L-methionine | cytosol | 3.4.11.23 | ERR1203928.contigs.RAST.CDS.1677 or ERR1203928.contigs.RAST.CDS.197 | -
GLYASN1c: Hydrolysis of Glycyl-L-asparagine | Glycyl-L-asparagine + H2O <=> L-asparagine + Glycine | cytosol | 3.4.11.23 | ERR1203928.contigs.RAST.CDS.1677 or ERR1203928.contigs.RAST.CDS.197 | -
GLYASP1c: Hydrolysis of Glycyl-L-aspartate | Glycyl-L-aspartate + H2O <=> L-aspartate + Glycine | cytosol | 3.4.11.23 | ERR1203928.contigs.RAST.CDS.1677 or ERR1203928.contigs.RAST.CDS.197 | -
GLYGLN1c: Hydrolysis of Glycyl-L-glutamine | Glycyl-L-glutamine + H2O <=> L-glutamine + Glycine | cytosol | 3.4.11.23 | ERR1203928.contigs.RAST.CDS.1677 or ERR1203928.contigs.RAST.CDS.197 | -
GLYGLU1c: Hydrolysis of Glycyl-L-glutamate | Glycyl-L-glutamate + H2O <=> L-glutamate + Glycine | cytosol | 3.4.11.23 | ERR1203928.contigs.RAST.CDS.1677 or ERR1203928.contigs.RAST.CDS.197 | -
GLYLEUHYDROc: Hydrolysis of Glycylleucine | Glycylleucine + H2O <=> Glycine + L-leucine | cytosol | 3.4.11.2 | ERR1203928.contigs.RAST.CDS.1677 or ERR1203928.contigs.RAST.CDS.197 | -
GLYPHEHYc: Hydrolysis of Glycylphenylalanine | Glycylphenylalanine + H2O <=> Glycine + L-phenylalanine | cytosol | 3.4.11.2 | ERR1203928.contigs.RAST.CDS.1677 or ERR1203928.contigs.RAST.CDS.197 | -
GLYPROPRO1c: Hydrolysis of Prolylglycine | Glycylproline + H2O <=> Glycine + L-proline | cytosol | 3.4.13.18 | ERR1203928.contigs.RAST.CDS.1677 or ERR1203928.contigs.RAST.CDS.197 | -
GLYTYR1c: Hydrolysis of Glycyl-L-tyrosine | Glycyl-L-tyrosine + H2O <=> Glycine + L-tyrosine | cytosol | 3.4.11.23 | ERR1203928.contigs.RAST.CDS.1677 or ERR1203928.contigs.RAST.CDS.197 | -
AMPTASEGC: Gly-Cys aminopeptidase | Gly-Cys + H2O => L-cysteine + Glycine | cytosol | - | ERR1203928.contigs.RAST.CDS.1677 or ERR1203928.contigs.RAST.CDS.197 | -